AMP biosynthesis via salvage pathway in Rhodoplanes roseus

Class: Purine metabolism. Proteins placed by automatic annotation (unreviewed entries).

Sub-pathway: AMP from ADP
Step 1 of 1: adenylate kinase (EC 2.7.4.3). Genes: adk (CH341_10590, A0A327L169)
  AMP + ATP = 2 ADP [RHEA:12973]

Sub-pathway: AMP from adenine
Step 1 of 1: adenine phosphoribosyltransferase (EC 2.4.2.7). Genes: apt (CH341_15035, A0A327KYV6)
  AMP + diphosphate = 5-phospho-alpha-D-ribose 1-diphosphate + adenine [RHEA:16609]
